# MLOC_6041 targets

Organism: Hordeum vulgare
Source: PlantRegMap
Method: promoter scan with the factor's binding motif, no further support

Genes with the motif in their promoter (265):
MLOC_4983, MLOC_44122, MLOC_61804, MLOC_61459, MLOC_11410, MLOC_53865, MLOC_39161, MLOC_11312, MLOC_16843, MLOC_24495, MLOC_15499, MLOC_18114, MLOC_5835, MLOC_58122, MLOC_7523, MLOC_22988, MLOC_64185, MLOC_2643, MLOC_14695, MLOC_18309, MLOC_15685, MLOC_22475, MLOC_51105, MLOC_72921, MLOC_73617,
MLOC_30795, MLOC_30425, MLOC_16157, MLOC_40425, MLOC_11701, MLOC_62965, MLOC_38979, MLOC_25706, MLOC_18959, MLOC_13408, MLOC_19233, MLOC_11490, MLOC_62172, MLOC_10707, MLOC_63576, MLOC_77110, MLOC_67926, MLOC_81367, MLOC_4473, MLOC_55964, MLOC_71607, MLOC_40913, MLOC_55764, MLOC_63341, MLOC_11892,
MLOC_62713, MLOC_58253, MLOC_61572, MLOC_3324, MLOC_19192, MLOC_60475, MLOC_64592, MLOC_69996, MLOC_15229, MLOC_10407, MLOC_62134, MLOC_4305, MLOC_70330, MLOC_56518, MLOC_7277, MLOC_80060, MLOC_8695, MLOC_53424, MLOC_81786, MLOC_65090, MLOC_62148, MLOC_28718, MLOC_66504, MLOC_81975, MLOC_30580,
MLOC_70425, MLOC_40064, MLOC_65917, MLOC_76947, MLOC_66322, MLOC_1892, MLOC_26534, MLOC_13032, MLOC_66205, MLOC_56311, MLOC_51337, MLOC_81813, MLOC_18610, MLOC_16000, MLOC_78997, MLOC_10452, MLOC_55153, MLOC_63431, MLOC_61378, MLOC_80476, MLOC_63871, MLOC_56125, MLOC_57148, MLOC_10878, MLOC_5636,
MLOC_55185, MLOC_63732, MLOC_2429, MLOC_60079, MLOC_35625, MLOC_18297, MLOC_60137, MLOC_8034, MLOC_59149, MLOC_211, MLOC_59013, MLOC_47958, MLOC_66864, MLOC_75225, MLOC_64919, MLOC_62248, MLOC_38624, MLOC_50915, MLOC_13017, MLOC_77972, MLOC_10574, MLOC_48048, MLOC_74220, MLOC_62978, MLOC_9849,
MLOC_66404, MLOC_70447, MLOC_24024, MLOC_69467, MLOC_72810, MLOC_57839, MLOC_22255, MLOC_44465, MLOC_36466, MLOC_53405, MLOC_72276, MLOC_79155, MLOC_15303, MLOC_11036, MLOC_60415, MLOC_44240, MLOC_74282, MLOC_31923, MLOC_69523, MLOC_70921, MLOC_49603, MLOC_61753, MLOC_14984, MLOC_7109, MLOC_66012,
MLOC_3682, MLOC_20806, MLOC_75774, MLOC_19422, MLOC_14648, MLOC_78409, MLOC_55688, MLOC_33680, MLOC_67232, MLOC_60597, MLOC_13537, MLOC_72168, MLOC_56792, MLOC_44337, MLOC_4539, MLOC_50497, MLOC_75344, MLOC_66739, MLOC_36393, MLOC_34679, MLOC_63814, MLOC_11568, MLOC_64993, MLOC_58569, MLOC_71576,
MLOC_5942, MLOC_74419, MLOC_7839, MLOC_23666, MLOC_65263, MLOC_54651, MLOC_57620, MLOC_16516, MLOC_30600, MLOC_74713, MLOC_54283, MLOC_44283, MLOC_3674, MLOC_54721, MLOC_52785, MLOC_52979, MLOC_50952, MLOC_10771, MLOC_54930, MLOC_71502, MLOC_55980, MLOC_67843, MLOC_13368, MLOC_70653, MLOC_58310,
MLOC_43983, MLOC_10247, MLOC_10362, MLOC_13395, MLOC_75857, MLOC_60460, MLOC_54265, MLOC_5898, MLOC_17789, MLOC_52464, MLOC_68678, MLOC_72822, MLOC_59733, MLOC_80270, MLOC_71595, MLOC_62774, MLOC_17698, MLOC_61041, MLOC_7757, MLOC_77922, MLOC_10481, MLOC_11412, MLOC_3678, MLOC_66644, MLOC_5296,
MLOC_65093, MLOC_67912, MLOC_62531, MLOC_5743, MLOC_52202, MLOC_12260, MLOC_65040, MLOC_10482, MLOC_71601, MLOC_47592, MLOC_75830, MLOC_22551, MLOC_5190, MLOC_68040, MLOC_79416, MLOC_36784, MLOC_64614, MLOC_13014, MLOC_18038, MLOC_63238, MLOC_3938, MLOC_68352, MLOC_57851, MLOC_69426, MLOC_21222,
MLOC_80962, MLOC_56814, MLOC_66712, MLOC_58977, MLOC_64235, MLOC_77384, MLOC_74720, MLOC_46260, MLOC_65675, MLOC_11534, MLOC_10043, MLOC_15000, MLOC_65969, MLOC_12281, MLOC_50390
